Alpha-ribazole biosynthesis in Halalkalibacter wakoensis JCM 9140

Class: Nucleoside biosynthesis. Proteins placed by automatic annotation (unreviewed entries).

Sub-pathway: alpha-ribazole from 5,6-dimethylbenzimidazole
Step 1 of 2: nicotinate-nucleotide--dimethylbenzimidazole phosphoribosyltransferase (EC 2.4.2.21). Genes: JCM9140_591 (W4PYU0)
  5,6-dimethylbenzimidazole + nicotinate beta-D-ribonucleotide = alpha-ribazole 5'-phosphate + nicotinate + H(+) [RHEA:11196]
